# TUG1
Organism: Homo sapiens
Evidence: text mining, prediction, high-throughput screens or automatic expansion of pathway diagrams; not curated as such by hand
Identifier: A0A6I8PU40
Protein name: Taurine up-regulated 1 protein

Text-mined or predicted regulation:
- TP53 (Cellular tumor antigen p53) induces transcription of TUG1 [ExTRI; PMID 24853421]
- Transcription factors without a cited paper, each regulates transcription of TUG1: SETDB1, SRF [ENCODE-proximal]